Nicotinate and nicotinamide metabolism - Dictyostelium discoideum (cellular slime mold)
KEGG pathway ddi00760
Organism: Dictyostelium discoideum (cellular slime mold) (Eukaryotes > Protists > Amoebozoa > Dictyostelia)
Projected from a reference pathway through KEGG orthologs, so not all of it need apply to this organism.
Class: Metabolism > Metabolism of cofactors and vitamins

[NAD biosynthesis, aspartate => quinolinate => NAD (module M00115, partly present)]
1. L-Aspartate => Iminoaspartate. Reaction R00481 or R07410 or R07407. No gene is listed for this step.
2. Iminoaspartate => Quinolinate. Reaction R04292. No gene is listed for this step.
3. Quinolinate => Nicotinate D-ribonucleotide. Nicotinate D-ribonucleotide + Diphosphate + CO2 <=> Quinolinate + 5-Phospho-alpha-D-ribose 1-diphosphate (R03348, EC 2.4.2.19). Catalysed by nicotinate-nucleotide pyrophosphorylase (carboxylating): qprt (DDB_G0272462).
4. Nicotinate D-ribonucleotide <=> Deamino-NAD+. ATP + Nicotinate D-ribonucleotide <=> Diphosphate + Deamino-NAD+ (R03005, EC 2.7.7.1, 2.7.7.18). Catalysed by nicotinamide mononucleotide adenylyltransferase: DDB_G0288757.
5. Deamino-NAD+ => NAD+. ATP + Deamino-NAD+ + L-Glutamine + H2O <=> AMP + Diphosphate + NAD+ + L-Glutamate (R00257, EC 6.3.5.1). Catalysed by NAD+ synthase (glutamine-hydrolysing): nadsyn1 (DDB_G0285877).

[Further reactions]
Nicotinate D-ribonucleotide <=> Nicotinate. Nicotinate D-ribonucleotide + Diphosphate + ADP + Orthophosphate <=> Nicotinate + 5-Phospho-alpha-D-ribose 1-diphosphate + ATP + H2O + H+ (R01724, EC 6.3.4.21). Catalysed by nicotinate phosphoribosyltransferase: naprt (DDB_G0268472).
Nicotinate D-ribonucleotide => Nicotinate D-ribonucleoside. Nicotinate D-ribonucleotide + H2O <=> Nicotinate D-ribonucleoside + Orthophosphate (R03346, EC 3.1.3.5). Catalysed by 5'-nucleotidase: DDB_G0279053.
Nicotinamide D-ribonucleotide <=> NAD+. ATP + Nicotinamide D-ribonucleotide <=> Diphosphate + NAD+ (R00137, EC 2.7.7.1, 2.7.7.18). Catalysed by nicotinamide mononucleotide adenylyltransferase: DDB_G0288757.
NAD+ => NADP+. ATP + NAD+ <=> ADP + NADP+ (R00104, EC 2.7.1.23). Catalysed by NAD+ kinase: DDB_G0292442, DDB_G0272224.
NAD+ => Nicotinamide. NAD+ + Histone N6-acetyl-L-lysine + H2O <=> Nicotinamide + Histone-L-lysine + O-Acetyl-ADP-ribose + H+ (R10633, EC 2.3.1.286). Catalysed by NAD-dependent protein deacetylase sirtuin 1: sir2D (DDB_G0289967); NAD-dependent protein deacetylase sirtuin 2: sir2A (DDB_G0283917).
NAD+ => Nicotinamide. NAD+ + Protein N6-acetyl-L-lysine + H2O <=> Nicotinamide + Protein lysine + O-Acetyl-ADP-ribose + H+ (R10634, EC 2.3.1.286). Catalysed by NAD-dependent protein deacetylase sirtuin 1: sir2D; NAD-dependent protein deacetylase sirtuin 2: sir2A.
NAD+ <=> NADP+. NADPH + NAD+ + H+ <=> NADP+ + NADH + H+ (R13176, EC 7.1.1.1). Catalysed by proton-translocating NAD(P)+ transhydrogenase: DDB_G0269046.
Nicotinamide D-ribonucleotide => Nicotinamide-beta-riboside. Nicotinamide D-ribonucleotide + H2O <=> Nicotinamide-beta-riboside + Orthophosphate (R02323, EC 3.1.3.5). Catalysed by 5'-nucleotidase: DDB_G0279053.
